UMP biosynthesis via salvage pathway in Geomonas terrae

Class: Pyrimidine metabolism. Proteins placed by automatic annotation (unreviewed entries).

Sub-pathway: UMP from uracil
Step 1 of 1: uracil phosphoribosyltransferase (EC 2.4.2.9). Genes: upp (E4633_01555, A0A4S1CKD8)
  UMP + diphosphate = 5-phospho-alpha-D-ribose 1-diphosphate + uracil [RHEA:13017]
